# Amino acid metabolism > biosynthesis > glutamate family > glutamate-derived amino acids > proline > alternative pathway

Organism: Populus trichocarpa
Source: MapMan bin assignment (PLAZA 5.0)

Amino acid metabolism > biosynthesis > glutamate family > glutamate-derived amino acids > proline > alternative pathway > ornithine aminotransferase (1):
LOC7495310

Identifier: 4.1.1.1.4.2
Parent bin: Amino acid metabolism > biosynthesis > glutamate family > glutamate-derived amino acids > proline
Child terms with annotated genes: Amino acid metabolism > biosynthesis > glutamate family > glutamate-derived amino acids > proline > alternative pathway > ornithine aminotransferase (1)
